MapMan bin: Cytoskeleton organisation > microfilament network > actin polymerisation
Species: Schrenkiella parvula
Database: MapMan bin assignment (PLAZA 5.0)
Identifier: 20.2.2
Parent bin: Cytoskeleton organisation > microfilament network
Child terms with annotated genes: Cytoskeleton organisation > microfilament network > actin polymerisation > Arp2/3 actin polymerization initiation complex (8); Cytoskeleton organisation > microfilament network > actin polymerisation > SCAR/WAVE ARP2/3-activating complex (11); Cytoskeleton organisation > microfilament network > actin polymerisation > profilin actin nucleation protein (5); Cytoskeleton organisation > microfilament network > actin polymerisation > fimbrin actin-crosslinking factor (5); Cytoskeleton organisation > microfilament network > actin polymerisation > villin actin-crosslinking factor (5); Cytoskeleton organisation > microfilament network > actin polymerisation > formin actin filament elongation factor activities (15); Cytoskeleton organisation > microfilament network > actin polymerisation > actin capping protein heterodimer (3); Cytoskeleton organisation > microfilament network > actin polymerisation > actin-depolymerizing factor (ADF) (11)

Cytoskeleton organisation > microfilament network > actin polymerisation > Arp2/3 actin polymerization initiation complex (8):
Sp1g11700, Sp1g26720, Sp2g04330, Sp2g16120, Sp2g28380, Sp4g13380, Sp4g15700, Sp7g12000

Cytoskeleton organisation > microfilament network > actin polymerisation > SCAR/WAVE ARP2/3-activating complex (11):
- Sp1g25100
- Sp2g01690
- Sp2g23040
- Sp4g01675
- Sp4g16460
- Sp4g20760
- Sp4g28270
- Sp5g12810
- Sp6g25910
- Sp7g00090
- Sp7g15420

Cytoskeleton organisation > microfilament network > actin polymerisation > profilin actin nucleation protein (5):
Sp3g33090, Sp3g33100, Sp7g27230, Sp7g27220, Sp6g18380

Cytoskeleton organisation > microfilament network > actin polymerisation > fimbrin actin-crosslinking factor (5):
- Sp2g18830
- Sp3g23380
- Sp6g17320
- Sp7g06540
- Sp7g24670

Cytoskeleton organisation > microfilament network > actin polymerisation > villin actin-crosslinking factor (5):
- Sp4g24010
- Sp5g05190
- Sp7g28020
- Sp4g12470
- Sp6g19040

Cytoskeleton organisation > microfilament network > actin polymerisation > formin actin filament elongation factor activities (15):
- Sp1g21500
- Sp1g27500
- Sp2g04680
- Sp2g18710
- Sp2g29180
- Sp3g04300
- Sp3g06450
- Sp3g23010
- Sp4g04040
- Sp4g25880
- Sp5g25250
- Sp6g16610
- Sp6g19840
- Sp6g35160
- Sp7g13410

Cytoskeleton organisation > microfilament network > actin polymerisation > actin capping protein heterodimer (3):
Sp3g04350, Sp5g26810, SpUn0095_0040

Cytoskeleton organisation > microfilament network > actin polymerisation > actin-depolymerizing factor (ADF) (11):
Sp6g00670, Sp1g00550, Sp5g15610, Sp6g21590, Sp4g13690, Sp3g30080, Sp6g14600, Sp6g21600, Sp7g23620, Sp7g32730, Sp5g15590
